NAD(+) biosynthesis in Rhinolophus ferrumequinum

Class: Cofactor biosynthesis. Proteins placed by automatic annotation (unreviewed entries).

Sub-pathway: nicotinamide D-ribonucleotide from 5-phospho-alpha-D-ribose 1-diphosphate and nicotinamide
Step 1 of 1: nicotinamide phosphoribosyltransferase (EC 2.4.2.12). Genes: NAMPT (A0A671FKB8)
  beta-nicotinamide D-ribonucleotide + diphosphate = 5-phospho-alpha-D-ribose 1-diphosphate + nicotinamide + H(+) [RHEA:16149]

Sub-pathway: nicotinate D-ribonucleotide from nicotinate
Step 1 of 1: nicotinate phosphoribosyltransferase (EC 6.3.4.21). Genes: NAPRT (A0A671FS21)
  5-phospho-alpha-D-ribose 1-diphosphate + nicotinate + ATP + H2O = nicotinate beta-D-ribonucleotide + ADP + phosphate + diphosphate [RHEA:36163]

Sub-pathway: quinolinate from L-kynurenine
Step 1 of 3: kynurenine 3-monooxygenase (EC 1.14.13.9). Genes: KMO (A0A671FUW2)
  L-kynurenine + NADPH + O2 + H(+) = 3-hydroxy-L-kynurenine + NADP(+) + H2O [RHEA:20545]
Step 2 of 3: kynureninase (EC 3.7.1.3). Genes: KYNU (A0A671E3K4)
  3-hydroxy-L-kynurenine + H2O = 3-hydroxyanthranilate + L-alanine + H(+) [RHEA:25143]
  L-kynurenine + H2O = anthranilate + L-alanine + H(+) [RHEA:16813]
Step 3 of 3: 3-hydroxyanthranilate 3,4-dioxygenase (EC 1.13.11.6). Genes: HAAO (A0A671EIG7)
  3-hydroxyanthranilate + O2 = (2Z,4Z)-2-amino-3-carboxymuconate 6-semialdehyde [RHEA:17953]

Sub-pathway: nicotinate D-ribonucleotide from quinolinate
Step 1 of 1: nicotinate-nucleotide diphosphorylase (carboxylating) (EC 2.4.2.19). Genes: QPRT (A0A671FD52)
  nicotinate beta-D-ribonucleotide + CO2 + diphosphate = quinolinate + 5-phospho-alpha-D-ribose 1-diphosphate + 2 H(+) [RHEA:12733]

Sub-pathway: deamido-NAD(+) from nicotinate D-ribonucleotide
Step 1 of 1: nicotinate-nucleotide adenylyltransferase (EC 2.7.7.18); nicotinamide-nucleotide adenylyltransferase (EC 2.7.7.1). Genes: NMNAT3 (A0A671F2P1), NMNAT1 (A0A671F5D0), NMNAT2 (A0A671G2K3)
  nicotinate beta-D-ribonucleotide + ATP + H(+) = deamido-NAD(+) + diphosphate [RHEA:22860]
  beta-nicotinamide D-ribonucleotide + ATP + H(+) = diphosphate + NAD(+) [RHEA:21360]

Sub-pathway: NAD(+) from deamido-NAD(+) (L-Gln route)
Step 1 of 1: NAD(+) synthase (glutamine-hydrolyzing) (EC 6.3.5.1). Genes: NADSYN1 (A0A671FVF5)
  deamido-NAD(+) + L-glutamine + ATP + H2O = L-glutamate + AMP + diphosphate + NAD(+) + H(+) [RHEA:24384]
